Organism: Ifrita kowaldi. Proteins placed by automatic annotation (unreviewed entries).

Member: small monomeric GTPase (EC 3.6.5.2). Genes: Rab40c (IFRKOW_R08619, A0A7K6PME5)
  GTP + H2O = GDP + phosphate + H(+) [RHEA:19669]
Other members. Genes: Spsb1 (IFRKOW_R13465, A0A7K6P2T1), Prpf19 (IFRKOW_R05755, A0A7K6P3J0), Cbl (IFRKOW_R01196, A0A7K6P3W4), Rnf166 (IFRKOW_R02904, A0A7K6P403), Fbxo31 (IFRKOW_R06859, A0A7K6P491), Znrf3 (IFRKOW_R07651, A0A7K6P4G4), Tiparp (IFRKOW_R03695, A0A7K6P4L0), Klhl21 (IFRKOW_R03674, A0A7K6P4M7), Mylip (IFRKOW_R04187, A0A7K6P555), Dcaf13 (IFRKOW_R00453, A0A7K6P5P4), Ube4a (IFRKOW_R04537, A0A7K6P5R9), Spsb3 (IFRKOW_R05110, A0A7K6P649), Dtx3l_0 (IFRKOW_R00744, A0A7K6P6N8), Nedd4l (IFRKOW_R02446, A0A7K6P6T5), Cbll1 (IFRKOW_R08223, A0A7K6P7A1), Klhl15 (IFRKOW_R02567, A0A7K6P7E4), Asb18 (IFRKOW_R01158, A0A7K6P7K6), Asb1 (IFRKOW_R03871, A0A7K6P7Z1), Fbxo45 (IFRKOW_R08843, A0A7K6P801), Keap1 (IFRKOW_R08738, A0A7K6P8X8), Dtx4 (IFRKOW_R01331, A0A7K6P9M8), Socs5 (IFRKOW_R09086, A0A7K6PAD6), Socs1_0 (IFRKOW_R07646, A0A7K6PAE2), Mib2 (IFRKOW_R02195, A0A7K6PAF7), Anapc2 (IFRKOW_R07944, A0A7K6PBK7), Socs6 (IFRKOW_R12695, A0A7K6PC55), Kctd21 (IFRKOW_R13559, A0A7K6PCH6), Spsb4 (IFRKOW_R03130, A0A7K6PCQ5), Rnf146 (IFRKOW_R01634, A0A7K6PEK3), Rnf182_0 (IFRKOW_R09465, A0A7K6PFA4), Uba6 (IFRKOW_R08862, A0A7K6PFL6), Wsb1 (IFRKOW_R06389, A0A7K6PFV0), Cish (IFRKOW_R09582, A0A7K6PGC7), Traf6 (IFRKOW_R09104, A0A7K6PGF8), Mib1 (IFRKOW_R13591, A0A7K6PGX0), Smurf2 (IFRKOW_R00065, A0A7K6PH15), Klhl17 (IFRKOW_R00600, A0A7K6PH39), Asb9 (IFRKOW_R07602, A0A7K6PHA3), Ubr2 (IFRKOW_R02606, A0A7K6PHS2), Neurl2 (IFRKOW_R14426, A0A7K6PID4), Fbxo5 (IFRKOW_R03725, A0A7K6PIE5), Rnf182_1 (IFRKOW_R11171, A0A7K6PIH4), Rnf138 (IFRKOW_R12986, A0A7K6PIU8), Socs3 (IFRKOW_R13115, A0A7K6PIY5), Anapc16 (IFRKOW_R02479, A0A7K6PJ39), Asb11 (IFRKOW_R07608, A0A7K6PJE2), Asb14 (IFRKOW_R03120, A0A7K6PJE3), Ube4b (IFRKOW_R13457, A0A7K6PJH8), Asb5 (IFRKOW_R05219, A0A7K6PK13), Dtx2 (IFRKOW_R14018, A0A7K6PKM0), Ubr1 (IFRKOW_R05819, A0A7K6PLD8), Smurf1 (IFRKOW_R07433, A0A7K6PLY0), Uhrf2 (IFRKOW_R05449, A0A7K6PNI8), Cblb (IFRKOW_R03449, A0A7K6PNQ4), Trip12 (IFRKOW_R05962, A0A7K6PNS4), Ddb1 (IFRKOW_R00723, A0A7K6PNZ0), Prkn (IFRKOW_R05921, A0A7K6PP89), Asb10 (IFRKOW_R13321, A0A7K6PPT7), Cul4a (IFRKOW_R08255, A0A7K6PPW1), Rad18 (IFRKOW_R08804, A0A7K6PR67), Cul4b (IFRKOW_R07459, A0A7K6PRM1), Cul5 (IFRKOW_R08154, A0A7K6PSG5), Asb4 (IFRKOW_R12016, A0A7K6PSK4), Rnf114 (IFRKOW_R13604, A0A7K6PSP0), Spop (IFRKOW_R12710, A0A7K6PSQ8), Klhl36 (IFRKOW_R06092, A0A7K6PTA3), Asb7 (IFRKOW_R09478, A0A7K6PUS6), Hectd1 (IFRKOW_R07880, A0A7K6PUS7), Dtx3l_1 (IFRKOW_R08892, A0A7K6PUT9), March4 (IFRKOW_R03916, A0A7K6PVN9), Cul3 (IFRKOW_R06040, A0A7K6PVS5), Tulp4 (IFRKOW_R06252, A0A7K6PW75), Asb2 (IFRKOW_R05883, A0A7K6PWZ8), Siah1 (IFRKOW_R14568, A0A7K6PXH7), Crbn (IFRKOW_R01113, A0A7K6PXI7), Klhl3 (IFRKOW_R13250, A0A7K6PXZ5), Fbxo43 (IFRKOW_R08211, A0A7K6PY65), Rnf43 (IFRKOW_R10100, A0A7K6PYM7), Rnf152 (IFRKOW_R01435, A0A7K6PYN9), Fbxo32 (IFRKOW_R06587, A0A7K6PYU0), Klhl22 (IFRKOW_R02965, A0A7K6PYV1), Rnf185 (IFRKOW_R02951, A0A7K6PZ57), March11 (IFRKOW_R06370, A0A7K6PZI6), Ltn1_1 (IFRKOW_R00692, A0A7K6Q0T4), Ltn1_0 (IFRKOW_R00691, A0A7K6Q117), Socs4 (IFRKOW_R05473, A0A7K6Q1E5), Cul1 (IFRKOW_R11596, A0A7K6Q1T2), Uhrf1 (IFRKOW_R06684, A0A7K6Q1U3), Ubac1 (IFRKOW_R06895, A0A7K6Q254), Wsb2 (IFRKOW_R04261, A0A7K6Q272), Klhl25 (IFRKOW_R09241, A0A7K6Q285), Mkrn1_1 (IFRKOW_R11438, A0A7K6Q2B2), Itch (IFRKOW_R14130, A0A7K6Q2T9), Asb3 (IFRKOW_R09639, A0A7K6Q392), Fbxo25 (IFRKOW_R06943, A0A7K6Q4H0), Asb12 (IFRKOW_R04478, A0A7K6Q4K2), Siah3 (IFRKOW_R13514, A0A7K6Q4R5), Sh3rf1 (IFRKOW_R06419, A0A7K6Q4W4), Asb6 (IFRKOW_R05356, A0A7K6Q5T9), Asb8 (IFRKOW_R02636, A0A7K6Q6N8)

Pathway: protein ubiquitination (protein modification) in Ifrita kowaldi.
